EMBL GEMs Haemophilus somnus 2336: Folate Metabolism
Organism: Haemophilus somnus 2336
8 reactions and 5 genes.
The model file names no subsystems; reactions are grouped by the subsystem or pathway that their identifiers have in BiGG, VMH, KEGG or MetaCyc, so a group may be only a fragment of its pathway.

- Glycolaldehyde + H2O + NAD+ -> Glycolate + 2 H+ + NADH in the cytosol. Glycolaldehyde dehydrogenase (EC 1.2.1.21), no gene assigned.
- 5,10-Methylenetetrahydrofolate + NADP+ <-> 5,10-Methenyltetrahydrofolate + NADPH in the cytosol. Methylenetetrahydrofolate dehydrogenase (NADP) (EC 1.5.1.5), encoded by folD [WP_012341667_1].
- H2O + 5,10-Methenyltetrahydrofolate <-> 10-Formyltetrahydrofolate + H+ in the cytosol. Methenyltetrahydrofolate cyclohydrolase (EC 3.5.4.9), encoded by folD [WP_012341667_1].
- 10-Formyltetrahydrofolate + H2O -> Formate + H+ + 5,6,7,8-Tetrahydrofolate in the cytosol. Formyltetrahydrofolate deformylase (EC 3.5.1.10), encoded by purU [WP_011608939_1].
- H2O + 5,10-Methenyltetrahydrofolate -> 5-Formyltetrahydrofolate + H+ in the cytosol. Tetrahydrofolate aminomethyltransferase (EC 2.1.2.10), encoded by glyA [WP_012341234_1].
- 5-Formyltetrahydrofolate + H+ -> H2O + 5,10-Methenyltetrahydrofolate in the cytosol. Aminomethyltransferase (EC 2.1.2.10), encoded by HSM_RS05665 [WP_012340281_1].
- 2 H+ + 5,10-Methylenetetrahydrofolate + NADH -> 5-Methyltetrahydrofolate + NAD+ in the cytosol. 5,10-methylenetetrahydrofolate reductase (NADH) (EC 1.5.1.20), encoded by metF [WP_012340238_1].
- H+ + 5,10-Methylenetetrahydrofolate + NADH -> 5-Methyltetrahydrofolate + NAD+ in the cytosol. 5,10-methylenetetrahydrofolate reductase (NADH) (EC 1.5.1.20), encoded by metF [WP_012340238_1].